allantoin degradation to ureidoglycolate I (urea producing)

Organism: Oryza rufipogon
Source: OrufipogonCyc enzyme list, placed on PMN pathways by enzyme name (computationally predicted pathway/genome database)

Steps:
1. (S)-(+)-allantoin + H2O => H+ + allantoate (EC 3.5.2.5; ALLANTOINASE-RXN)
   enzyme: allantoinase, encoded by ORUFI04G31560
2. H2O + allantoate => (S)-ureidoglycolate + urea (EC 3.5.3.4; ALLANTOICASE-RXN)
   no enzyme is linked to this step in the database

Genes (1): ORUFI04G31560

Identifier: PWY-5697
Pathway class: Allantoin Degradation
Evidence in the reference record: computational

Summary (from the reference record of this pathway):
Many organisms that degrade (S)-(+)-allantoin do so with the concomitant production of urea. There are two steps in which urea can form during allantoin degradation, and the first of them is the conversion of allantoate to (S)-ureidoglycolate (other organisms can perform this conversion with production of ammonia, see allantoin degradation to ureidoglycolate II (ammonia producing)). The enzyme responsible for this reaction is allantoicase, also known as allantoate amidinohydrolase. The urea that is formed is usually broken down to ammonia, either directly, by the enzyme urease, or in two steps, via the intermediate urea-1-carboxylate (see Urea Degradation).
